Phosphatidylglycerol biosynthesis in Drosophila simulans

Class: Phospholipid metabolism. Proteins placed by automatic annotation (unreviewed entries).

Sub-pathway: phosphatidylglycerol from CDP-diacylglycerol
Step 1 of 2: CDP-diacylglycerol--glycerol-3-phosphate 1-phosphatidyltransferase (EC 2.7.8.5). Genes: Dsim\GD20153 (Dsim_GD20153, B4QTZ2)
  a CDP-1,2-diacyl-sn-glycerol + sn-glycerol 3-phosphate = a 1,2-diacyl-sn-glycero-3-phospho-(1'-sn-glycero-3'-phosphate) + CMP + H(+) [RHEA:12593]
